Pathway: Ascorbate and aldarate metabolism - Burkholderia pseudomallei 1710b
KEGG pathway bpm00053
Organism: Burkholderia pseudomallei 1710b (Prokaryotes > Bacteria > Betaproteobacteria > Burkholderia)
Projected from a reference pathway through KEGG orthologs, so not all of it need apply to this organism.
Class: Metabolism > Carbohydrate metabolism

Reactions
UDP-glucose => UDP-glucuronate. UDP-glucose + H2O + 2 NAD+ <=> UDP-glucuronate + 2 NADH + 2 H+ (R00286, EC 1.1.1.22). Catalysed by UDPglucose 6-dehydrogenase: udg (BURPS1710b_2988), udg2 (BURPS1710b_A0917).
L-Gulonate <=> L-Gulono-1,4-lactone. L-Gulono-1,4-lactone + H2O <=> L-Gulonate (R02933, EC 3.1.1.17). Catalysed by gluconolactonase: BURPS1710b_A1542.
D-Glucuronolactone <=> D-Glucarate. D-Glucuronolactone + NAD+ + 2 H2O <=> D-Glucarate + NADH + H+ (R02957, EC 1.2.1.3). Catalysed by aldehyde dehydrogenase (NAD+): BURPS1710b_1235, aldA (BURPS1710b_2317).
2,5-Dioxopentanoate <=> 2-Oxoglutarate. 2,5-Dioxopentanoate + NADP+ + H2O <=> 2-Oxoglutarate + NADPH + H+ (R00264, EC 1.2.1.26, 1.2.1.3). Catalysed by aldehyde dehydrogenase (NAD+): BURPS1710b_1235, aldA; 2,5-dioxopentanoate dehydrogenase: BURPS1710b_A1541, BURPS1710b_A1883.
5-Dehydro-4-deoxy-D-glucarate <=> 2-Hydroxy-3-oxopropanoate + Pyruvate. 5-Dehydro-4-deoxy-D-glucarate <=> Pyruvate + 2-Hydroxy-3-oxopropanoate (R02754, EC 4.1.2.20). Catalysed by 2-dehydro-3-deoxyglucarate aldolase: hpcH (BURPS1710b_0359).
2-Hydroxy-3-oxopropanoate + Pyruvate <=> 2-Dehydro-3-deoxy-D-glucarate (R03277, EC 4.1.2.20). Catalysed by 2-dehydro-3-deoxyglucarate aldolase: hpcH.
L-Arabinono-1,4-lactone <=> L-Arabinonate. L-Arabinono-1,4-lactone + H2O <=> L-Arabinonate (R02526, EC 3.1.1.15). Catalysed by L-arabinonolactonase: BURPS1710b_A2356.
